Bacterial chemotaxis - Sphingobium indicum UT26S
KEGG pathway sjp02030
Organism: Sphingobium indicum UT26S (Prokaryotes > Bacteria > Alphaproteobacteria > Sphingobium)
The steps and any description are KEGG's general ones. This genome's genes are matched to them by orthology.
Class: Cellular Processes > Cell motility

Chemotaxis is the process by which cells sense chemical gradients in their environment and then move towards more favorable conditions. In chemotaxis, events at the receptors control autophosphorylation of the CheA histidine kinase, and the phosphohistidine is the substrate for the response regulator CheY, which catalyzes the transfer of the phosphoryl group to a conserved aspartate. The resulting CheY-P can interact with the switch mechanism in the motor. This interaction causes a change in behavior, such as in direction or speed of rotation of flagella.

[Interactions and regulation (reference wiring, genes placed by orthology)]
- cheA activates cheY and cheB by phosphorylation.
- cheB activates and inhibits SJA_C1-12130 [mcp]/SJA_C1-14280 [mcp]/SJA_C1-32160 [mcp] by demethylation.
- SJA_C1-12130 [mcp]/SJA_C1-14280 [mcp]/SJA_C1-32160 [mcp] activates the complex of cheW + cheA.
- cheY acts indirectly on the complex of fliN + fliM + fliG.
- The complex of fliN + fliM + fliG acts indirectly on the complex of motA + motB.
- cheR activates and inhibits SJA_C1-12130 [mcp]/SJA_C1-14280 [mcp]/SJA_C1-32160 [mcp] by methylation.
- fliN inhibits cheY by dephosphorylation.

[Genes]
- SJA_C1-12130: putative chemotaxis transducer [K03406]
- SJA_C1-14280: putative methyl-accepting chemotaxis protein [K03406]
- SJA_C1-32160: putative methyl-accepting chemotaxis protein [K03406]
- cheA (SJA_C1-10430): two-component system sensor kinase CheA [K03407; EC 2.7.13.3]
- cheW (SJA_C1-10440): chemotaxis signal transduction protein [K03408]
- cheY (SJA_C1-10450): two-component system response regulator CheY [K03413]
- cheB (SJA_C1-10460): two-component system response regulator CheB [K03412; EC 3.1.1.61, 3.5.1.44]
- cheR (SJA_C1-10470): chemotaxis protein methyltransferase CheR [K00575; EC 2.1.1.80]
- fliG (SJA_C1-30820): flagellar motor switch protein FliG [K02410]
- fliM (SJA_C1-30760): flagellar motor switch protein FliM [K02416]
- fliN (SJA_C1-30750): flagellar motor switch protein FliN/FliY [K02417]
- motA (SJA_C1-30960): chemotaxis MotA protein [K02556]
- motA (SJA_C1-31080): chemotaxis MotA protein [K02556]
- motB (SJA_C1-31090): chemotaxis MotB protein [K02557]
